L-leucine biosynthesis

Organism: Micromonas pusilla CCMP1545
Source: MpusillaCyc enzyme list, placed on PMN pathways by enzyme name (computationally predicted pathway/genome database)

Reactions in order:
1. acetyl-CoA + 3-methyl-2-oxobutanoate + H2O => (2S)-2-isopropylmalate + coenzyme A + H+ (EC 2.3.3.13; 2-ISOPROPYLMALATESYN-RXN)
   enzyme: 2-isopropylmalate synthase, encoded by MICPUC2.GENEWISE1PLUS.C_130110
2. (2S)-2-isopropylmalate <=> 2-isopropylmaleate + H2O (EC 4.2.1.33; 3-ISOPROPYLMALISOM-RXN)
   enzyme: (2S)-2-isopropylmalate hydro-lyase (2-isopropylmaleate-forming), encoded by PG.2_222
3. 2-isopropylmaleate + H2O <=> (2R,3S)-3-isopropylmalate (EC 4.2.1.33; RXN-8991)
   enzyme: 3-isopropylmalate dehydratase, encoded by PG.2_222
4. (2R,3S)-3-isopropylmalate + NAD+ => (2S)-2-isopropyl-3-oxosuccinate + NADH + H+ (EC 1.1.1.85; 3-ISOPROPYLMALDEHYDROG-RXN)
   enzyme: 3-isopropylmalate dehydrogenase, encoded by GENEWISE1PLUS.C_7_T10020
5. H+ + (2S)-2-isopropyl-3-oxosuccinate => 4-methyl-2-oxopentanoate + CO2 (RXN-7800; spontaneous)
6. L-glutamate + 4-methyl-2-oxopentanoate <=> L-leucine + 2-oxoglutarate (EC 2.6.1.6, 2.6.1.42; BRANCHED-CHAINAMINOTRANSFERLEU-RXN)
   enzyme: leucine transaminase, encoded by PM.C_80270, MICPUC2.EUGENE.0000050585, GENEMARK1.C_150002

Genes (6): MICPUC2.GENEWISE1PLUS.C_130110, PG.2_222, GENEWISE1PLUS.C_7_T10020, PM.C_80270, MICPUC2.EUGENE.0000050585, GENEMARK1.C_150002

Identifier: LEUSYN-PWY
Pathway class: L-leucine Biosynthesis
Part of: superpathway of branched chain amino acid biosynthesis
Linked pathways: 3-methyl-2-oxobutanoate -> L-valine biosynthesis
Evidence in the reference record: experimental

Summary (from the reference record of this pathway):
All three branched-chain amino acids, leucine, isoleucine and valine, are essential amino acids, which human and animals must obtain from their diet. The biosynthesis pathways in plants are largely inferred from microbial pathways. Valine and leucine are both derived from pyruvate. Their biosynthesis shares the same initial steps. On the other hand, isoleucine is derived from threonine. However, the isoleucine biosynthesis pathway is almost parallel to valine biosynthesis, except for its first step which involves a threonine deaminase. These two pathways share four common enzymes, each enzyme has dual substrate specificity. Many steps in the branched-chain amino acid biosynthesis pathways are commercially significant targets for herbicides. They include threonine deaminase, acetolactate synthase, and ketol-acid reductoisomerase. This pathway occurs in plastids.
